D-tagatose 6-phosphate degradation in Luteimonas gilva

Class: Carbohydrate metabolism. Proteins placed by automatic annotation (unreviewed entries).

Other members. Genes: FCE95_15375 (A0A4U5JJH2)
